Streptomycin biosynthesis - Hypericibacter adhaerens
KEGG pathway hadh00521
Organism: Hypericibacter adhaerens (Prokaryotes > Bacteria > Alphaproteobacteria > Hypericibacter)
Genes are placed on KEGG's reference pathway by orthology. The organism may not use every step.
Class: Metabolism > Biosynthesis of other secondary metabolites

dTDP-L-Rha biosynthesis, Glc-1P => dTDP-L-Rha (module M00793, complete in this genome)
(1) D-Glucose 1-phosphate => dTDP-glucose. dTTP + D-Glucose 1-phosphate <=> Diphosphate + dTDP-glucose (R02328, EC 2.7.7.24). Catalysed by glucose-1-phosphate thymidylyltransferase: FRZ61_15160.
(2) dTDP-glucose => dTDP-4-oxo-6-deoxy-D-glucose. dTDP-glucose <=> dTDP-4-oxo-6-deoxy-D-glucose + H2O (R06513, EC 4.2.1.46). Catalysed by dTDP-glucose 4,6-dehydratase: FRZ61_03700, rffB (FRZ61_15180).
(3) dTDP-4-oxo-6-deoxy-D-glucose <=> dTDP-4-dehydro-beta-L-rhamnose (R06514, EC 5.1.3.13). Catalysed by dTDP-4-dehydrorhamnose 3,5-epimerase: FRZ61_15190, FRZ61_34810.
(4) dTDP-4-dehydro-beta-L-rhamnose => dTDP-L-rhamnose. dTDP-L-rhamnose + NADP+ <=> dTDP-4-dehydro-beta-L-rhamnose + NADPH + H+ (R02777, EC 1.1.1.133). Catalysed by dTDP-4-dehydrorhamnose reductase: FRZ61_13700, FRZ61_15170.

Further reactions
  1D-myo-Inositol 3-phosphate => myo-Inositol. 1D-myo-Inositol 3-phosphate + H2O <=> myo-Inositol + Orthophosphate (R01187, EC 3.1.3.25). Catalysed by myo-inositol-1(or 4)-monophosphatase: FRZ61_39610.
  D-Glucose => D-Glucose 6-phosphate. ATP + D-Glucose <=> ADP + D-Glucose 6-phosphate (R00299, EC 2.7.1.2). Catalysed by glucokinase: glk (FRZ61_28100); glucokinase: FRZ61_25340.

Modules complete in this genome
  dTDP-L-Rha biosynthesis, Glc-1P => dTDP-L-Rha (M00793)
